Starch biosynthesis in Brassica napus

Class: Glycan biosynthesis. Proteins placed by automatic annotation (unreviewed entries).

Member: glucose-1-phosphate adenylyltransferase (EC 2.7.7.27). Genes: BnaA04g12270D (GSBRNA2T00090244001, A0A078FSJ5), BnaA09g27810D (GSBRNA2T00038380001, A0A078GQJ9), BnaA07g04740D (GSBRNA2T00038740001, A0A078GRR8), BnaAnng08760D (GSBRNA2T00086915001, A0A078IBJ5), BnaA06g40730D (GSBRNA2T00020056001, A0A078J344), BnaC09g54280D (GSBRNA2T00072014001, A0A078JN33), BnaCnng59960D (GSBRNA2T00076549001, A0A078JQC0)
  alpha-D-glucose 1-phosphate + ATP + H(+) = ADP-alpha-D-glucose + diphosphate [RHEA:12120]
Member: starch synthase (EC 2.4.1.21). Genes: BnaA06g24640D (GSBRNA2T00000691001, A0A078F2M1), BnaC08g11320D (GSBRNA2T00000908001, A0A078F736), BnaA08g25180D (GSBRNA2T00015165001, A0A078G7K6), BnaC08g15040D (GSBRNA2T00047339001, A0A078H187), BnaA05g34030D (GSBRNA2T00064157001, A0A078HL16), BnaC05g48670D (GSBRNA2T00076311001, A0A078I103), BnaCnng13270D (GSBRNA2T00082357001, A0A078I888), BnaCnng18120D (GSBRNA2T00093825001, A0A078IK45), BnaCnng29150D (GSBRNA2T00017362001, A0A078J1L6)
  [(1->4)-alpha-D-glucosyl](n) + ADP-alpha-D-glucose = [(1->4)-alpha-D-glucosyl](n+1) + ADP + H(+) [RHEA:18189]
Other members. Genes: BnaCnng02680D (GSBRNA2T00032268001, A0A078FBH4), BnaC05g31620D (GSBRNA2T00043725001, A0A078GZ15), BnaA01g33300D (GSBRNA2T00057210001, A0A078H852), BnaA01g33320D (GSBRNA2T00057206001, A0A078HD22), BnaAnng07370D (GSBRNA2T00077208001, A0A078I0V1), BnaA05g36120D (GSBRNA2T00014452001, A0A078ITZ4)
